A KEGG organism pathway
Organism: Oceaniradius stylonematis (Prokaryotes > Bacteria > Alphaproteobacteria > Oceaniradius)
The steps and any description are KEGG's general ones. This genome's genes are matched to them by orthology.

[Reaction sequence 1 (genes listed for only part of it)]
(1) L-Aspartate => Iminoaspartate. L-Aspartate + Oxygen <=> Iminoaspartate + Hydrogen peroxide (R00481, EC 1.4.3.16). Catalysed by L-aspartate oxidase: ABWH87_04890.
(2) Iminoaspartate => Quinolinate. Reaction R04292. No gene is listed for this step.
(3) Quinolinate => Nicotinate D-ribonucleotide. Nicotinate D-ribonucleotide + Diphosphate + CO2 <=> Quinolinate + 5-Phospho-alpha-D-ribose 1-diphosphate (R03348, EC 2.4.2.19). Catalysed by nicotinate-nucleotide pyrophosphorylase (carboxylating): nadC (ABWH87_04900).
(4) Nicotinate D-ribonucleotide <=> Deamino-NAD+. ATP + Nicotinate D-ribonucleotide <=> Diphosphate + Deamino-NAD+ (R03005, EC 2.7.7.18). Catalysed by nicotinate-nucleotide adenylyltransferase: ABWH87_16905.
(5) Deamino-NAD+ => NAD+. ATP + Deamino-NAD+ + Ammonia <=> AMP + Diphosphate + NAD+ (R00189, EC 6.3.1.5). Catalysed by NAD+ synthase: ABWH87_09505.

[Further reactions]
- Maleamate => Maleic acid. Maleic acid + Ammonia <=> Maleamate + H2O (R03540, EC 3.5.1.107). Catalysed by maleamate amidohydrolase: ABWH87_16750.
- Maleic acid <=> Fumarate (R01087, EC 5.2.1.1). Catalysed by maleate isomerase: ABWH87_11930.
- Succinate semialdehyde => Succinate. Succinate semialdehyde + NAD+ + H2O <=> Succinate + NADH + H+ (R00713, EC 1.2.1.16). Catalysed by succinate-semialdehyde dehydrogenase / glutarate-semialdehyde dehydrogenase: ABWH87_09805, ABWH87_10375.
- Succinate semialdehyde => Succinate. Succinate semialdehyde + NADP+ + H2O <=> Succinate + NADPH + H+ (R00714, EC 1.2.1.16, 1.2.1.79). Catalysed by succinate-semialdehyde dehydrogenase / glutarate-semialdehyde dehydrogenase: ABWH87_09805, ABWH87_10375.
- Nicotinate D-ribonucleotide => Nicotinate D-ribonucleoside. Nicotinate D-ribonucleotide + H2O <=> Nicotinate D-ribonucleoside + Orthophosphate (R03346, EC 3.1.3.5). Catalysed by 5'/3'-nucleotidase: surE (ABWH87_07305); 5'-nucleotidase / UDP-sugar diphosphatase: ABWH87_14140.
- Nicotinate D-ribonucleoside <=> Nicotinate. Nicotinate D-ribonucleoside + Orthophosphate <=> Nicotinate + alpha-D-Ribose 1-phosphate + H+ (R02295, EC 2.4.2.1). Catalysed by purine-nucleoside phosphorylase: ABWH87_17860.
- Deamino-NAD+ => Nicotinate D-ribonucleotide. Deamino-NAD+ + H2O <=> AMP + Nicotinate D-ribonucleotide (R03004, EC 3.6.1.22, 3.6.1.9). Catalysed by NAD+ diphosphatase: nudC (ABWH87_02430); nucleoside triphosphate diphosphatase: mazG (ABWH87_08760).
- NAD+ => Nicotinamide D-ribonucleotide. NAD+ + H2O <=> AMP + Nicotinamide D-ribonucleotide (R00103, EC 3.6.1.22, 3.6.1.9). Catalysed by NAD+ diphosphatase: nudC; nucleoside triphosphate diphosphatase: mazG.
- Nicotinamide D-ribonucleotide <=> NAD+. ATP + Nicotinamide D-ribonucleotide <=> Diphosphate + NAD+ (R00137, EC 2.7.7.18). Catalysed by nicotinate-nucleotide adenylyltransferase: ABWH87_16905.
- NAD+ => NADP+. ATP + NAD+ <=> ADP + NADP+ (R00104, EC 2.7.1.23). Catalysed by NAD+ kinase: ABWH87_07830.
- NAD+ <=> NADP+. NADPH + NAD+ + H+ <=> NADP+ + NADH + H+ (R13176, EC 7.1.1.1). Catalysed by proton-translocating NAD(P)+ transhydrogenase subunit alpha: ABWH87_14345, ABWH87_14350; proton-translocating NAD(P)+ transhydrogenase subunit beta: ABWH87_14340.
- Nicotinamide D-ribonucleotide <=> Nicotinamide. Nicotinamide D-ribonucleotide + Diphosphate <=> Nicotinamide + 5-Phospho-alpha-D-ribose 1-diphosphate (R01271, EC 2.4.2.12). Catalysed by nicotinamide phosphoribosyltransferase: ABWH87_18080.
- Nicotinamide D-ribonucleotide => Nicotinate D-ribonucleotide. Nicotinamide D-ribonucleotide + H2O <=> Nicotinate D-ribonucleotide + Ammonia (R02322, EC 3.5.1.42). Catalysed by nicotinamide-nucleotide amidase: ABWH87_08815.
- Nicotinamide D-ribonucleotide => Nicotinamide-beta-riboside. Nicotinamide D-ribonucleotide + H2O <=> Nicotinamide-beta-riboside + Orthophosphate (R02323, EC 3.1.3.5). Catalysed by 5'/3'-nucleotidase: surE; 5'-nucleotidase / UDP-sugar diphosphatase: ABWH87_14140.
- Nicotinamide-beta-riboside <=> Nicotinamide. Nicotinamide-beta-riboside + Orthophosphate <=> Nicotinamide + alpha-D-Ribose 1-phosphate (R02294, EC 2.4.2.1). Catalysed by purine-nucleoside phosphorylase: ABWH87_17860.

This pathway is Nicotinate and nicotinamide metabolism - Oceaniradius stylonematis.
KEGG pathway ost00760
Class: Metabolism > Metabolism of cofactors and vitamins
